Glutathione metabolism in Vibrio palustris

Class: Sulfur metabolism. Proteins placed by automatic annotation (unreviewed entries).

Member: glutathione gamma-glutamate hydrolase (EC 3.4.19.13); gamma-glutamyltransferase (EC 2.3.2.2). Genes: ggt (VPAL9027_00415, A0A1R4B0N2)
  glutathione + H2O = L-cysteinylglycine + L-glutamate [RHEA:28807]
  an N-terminal (5-L-glutamyl)-[peptide] + an alpha-amino acid = 5-L-glutamyl amino acid + an N-terminal L-alpha-aminoacyl-[peptide] [RHEA:23904]
  an S-substituted glutathione + H2O = an S-substituted L-cysteinylglycine + L-glutamate [RHEA:59468]
